itaconate degradation in Paragemmobacter aquarius
Subsystem of Gemmobacter-aquarius (paromita98/RECONSTRUCTION-OF-GENOME-SCALE-METABOLIC-MODEL), a genome-scale metabolic model of Paragemmobacter aquarius. It holds 5 reactions and 6 genes.

reaction | equation | compartment | EC | gene rule | PMID
(3S)-citramalyl-CoA pyruvate-lyase (acetyl-CoA-forming) | L-Citramalyl-CoA <-> H+ + Pyruvate + Acetyl-CoA | cytosol | 4.1.3.25 | NZ_CP028918_1_3344166_3345095 or NZ_CP028918_1_3350053_3349103 | -
Succinate:CoA ligase (GDP-forming) | CoA + GTP + Succinate -> Phosphate + GDP + Succinyl-CoA | cytosol | 6.2.1.4 | (NZ_CP028918_1_2717133_2718323 or NZ_CP028918_1_3345120_3346268) and (NZ_CP028918_1_2719530_2720246 or NZ_CP028918_1_3346304_3347182) | -
Succinate:CoA ligase (IDP-forming) | CoA + Succinate + ITP -> Phosphate + Succinyl-CoA + IDP | cytosol | 6.2.1.4 | (NZ_CP028918_1_2717133_2718323 or NZ_CP028918_1_3345120_3346268) and (NZ_CP028918_1_2719530_2720246 or NZ_CP028918_1_3346304_3347182) | -
Itaconate:CoA ligase (IDP-forming) | H+ + CoA + ITP + Itaconate <-> Phosphate + IDP + Itaconyl-CoA | cytosol | 6.2.1.4 | (NZ_CP028918_1_2717133_2718323 or NZ_CP028918_1_3345120_3346268) and (NZ_CP028918_1_2719530_2720246 or NZ_CP028918_1_3346304_3347182) | -
Itaconate:CoA ligase (GDP-forming) | H+ + CoA + GTP + Itaconate <-> Phosphate + GDP + Itaconyl-CoA | cytosol | 6.2.1.4 | (NZ_CP028918_1_2717133_2718323 or NZ_CP028918_1_3345120_3346268) and (NZ_CP028918_1_2719530_2720246 or NZ_CP028918_1_3346304_3347182) | -

Genes: NZ_CP028918_1_3344166_3345095, NZ_CP028918_1_3350053_3349103, NZ_CP028918_1_2717133_2718323, NZ_CP028918_1_3345120_3346268, NZ_CP028918_1_2719530_2720246, NZ_CP028918_1_3346304_3347182